# Multi-process regulation > phosphatidylinositol and inositol phosphate system > degradation > inositol-polyphosphate 1-phosphatase (SAL)

Organism: Aquilegia oxysepala
Source: MapMan bin assignment (PLAZA 5.0)

Genes assigned to this bin (1):
- Aqoxy1G01118

Identifier: 27.5.2.3
Parent bin: Multi-process regulation > phosphatidylinositol and inositol phosphate system > degradation
